One subsystem of AGORA2 Dermacoccus sp Ellin185, a genome-scale metabolic model of Dermacoccus sp Ellin185, version 2.01: 8 reactions and 10 genes.

reaction | equation | compartment | EC | gene rule | PMID
Formate Dehydrogenase | Formate + NAD+ => CO2 + NADH | cytosol | 1.2.1.2 | (HMPREF0321_RS08240 or HMPREF0321_RS08235) or HMPREF0321_RS08230 or HMPREF0321_RS04060 | -
glu-L[c]:ferredoxin oxidoreductase (transaminating) | Oxidized ferredoxin + 2 L-glutamate <=> 2-Oxoglutarate + Reduced ferredoxin + L-glutamine | cytosol | 1.4.7.1 | HMPREF0321_RS01830 | -
Glyoxylate synthase, reversible | CoA + H+ + L-malate <=> Acetyl-CoA + glyoxylate + H2O | cytosol | 2.3.3.9 | HMPREF0321_RS05635 or HMPREF0321_RS10840 | -
Glyoxylate Oxidase | glyoxylate + H2O + NAD+ => 2 H+ + NADH + oxalate(2-) | cytosol | - | HMPREF0321_RS13195 or HMPREF0321_RS05570 | -
Glycolate oxidase | glycolate + O2 => glyoxylate + Hydrogen peroxide | cytosol | 1.1.3.15 | HMPREF0321_RS13330 and unknown gene | -
Glycolate oxidase | glycolate + Ubiquinone-8 => glyoxylate + Ubiquinol-8 | cytosol | 1.1.3.15 | unknown genes and HMPREF0321_RS13330 | -
Glycolate oxidase | glycolate + Menaquinone 8 => glyoxylate + Menaquinol 8 | cytosol | 1.1.3.15 | HMPREF0321_RS13330 and unknown genes | -
Glycolate oxidase | 2-Demethylmenaquinone 8 + glycolate => 2-Demethylmenaquinol 8 + glyoxylate | cytosol | 1.1.3.15 | unknown genes and HMPREF0321_RS13330 | -

Subsystem: Glyoxylate and dicarboxylate metabolism